Organism: Lacicoccus alkaliphilus DSM 16010. Proteins placed by automatic annotation (unreviewed entries).

Sub-pathway: (R)-pantoate from 3-methyl-2-oxobutanoate
Step 1 of 2: 3-methyl-2-oxobutanoate hydroxymethyltransferase (EC 2.1.2.11). Genes: panB (SAMN02745189_00640, A0A1M7C0J2)
  (6R)-5,10-methylene-5,6,7,8-tetrahydrofolate + 3-methyl-2-oxobutanoate + H2O = 2-dehydropantoate + (6S)-5,6,7,8-tetrahydrofolate [RHEA:11824]

Sub-pathway: beta-alanine from L-aspartate
Step 1 of 1: aspartate 1-decarboxylase (EC 4.1.1.11). Genes: panD (SAMN02745189_01630, A0A1M7GFV9)
  L-aspartate + H(+) = beta-alanine + CO2 [RHEA:19497]

Sub-pathway: (R)-pantothenate from (R)-pantoate and beta-alanine
Step 1 of 1: pantoate--beta-alanine ligase (AMP-forming) (EC 6.3.2.1). Genes: panC (SAMN02745189_00639, A0A1M7BZ24)
  (R)-pantoate + beta-alanine + ATP = (R)-pantothenate + AMP + diphosphate + H(+) [RHEA:10912]

Pathway: (R)-pantothenate biosynthesis (cofactor biosynthesis) in Lacicoccus alkaliphilus DSM 16010.
